Pentose and glucuronate interconversions - Sinorhizobium numidicum
KEGG pathway enu00040
Organism: Sinorhizobium numidicum (Prokaryotes > Bacteria > Alphaproteobacteria > Sinorhizobium)
The steps and any description are KEGG's general ones. This genome's genes are matched to them by orthology.
Class: Metabolism > Carbohydrate metabolism

## Glucuronate degradation, glucuronate => pyruvate + glyceraldehyde-3P (module M00061, complete in this genome)
(1) D-Glucuronate <=> D-Fructuronate (R01482, EC 5.3.1.12). Catalysed by glucuronate isomerase: uxaC (PYH37_001578).
(2) D-Fructuronate <=> D-Mannonate. D-Mannonate + NAD+ <=> D-Fructuronate + NADH + H+ (R02454, EC 1.1.1.57). Catalysed by fructuronate reductase: PYH37_001583.
(3) D-Mannonate <=> 2-Dehydro-3-deoxy-D-gluconate. D-Mannonate <=> 2-Dehydro-3-deoxy-D-gluconate + H2O (R05606, EC 4.2.1.8). Catalysed by mannonate dehydratase: uxuA (PYH37_001576).
(4) 2-Dehydro-3-deoxy-D-gluconate <=> 2-Dehydro-3-deoxy-6-phospho-D-gluconate. ATP + 2-Dehydro-3-deoxy-D-gluconate <=> ADP + 2-Dehydro-3-deoxy-6-phospho-D-gluconate (R01541, EC 2.7.1.45). Catalysed by 2-dehydro-3-deoxygluconokinase: PYH37_004885.
(5) 2-Dehydro-3-deoxy-6-phospho-D-gluconate <=> Pyruvate + D-Glyceraldehyde 3-phosphate. 2-Dehydro-3-deoxy-6-phospho-D-gluconate <=> D-Glyceraldehyde 3-phosphate + Pyruvate (R05605, EC 4.1.2.14). Catalysed by 2-dehydro-3-deoxyphosphogluconate aldolase / (4S)-4-hydroxy-2-oxoglutarate aldolase: PYH37_005434.

## Further reactions
  UDP-glucose <=> UDP-glucuronate. UDP-glucose + H2O + 2 NAD+ <=> UDP-glucuronate + 2 NADH + 2 H+ (R00286, EC 1.1.1.22). Catalysed by UDPglucose 6-dehydrogenase: rkpK (PYH37_003326).
  D-Xylulose <=> D-Xylulose 5-phosphate. ATP + D-Xylulose <=> ADP + D-Xylulose 5-phosphate (R01639, EC 2.7.1.17). Catalysed by xylulokinase: xylB (PYH37_005449).
  D-Glucose 1-phosphate => UDP-glucose. UTP + D-Glucose 1-phosphate <=> Diphosphate + UDP-glucose (R00289, EC 2.7.7.9). Catalysed by UTP--glucose-1-phosphate uridylyltransferase: galU (PYH37_005365), PYH37_000894.
  D-Galacturonate <=> D-Tagaturonate (R01983, EC 5.3.1.12). Catalysed by glucuronate isomerase: uxaC.
  3-Dehydro-L-gulonate => 3-Dehydro-L-gulonate 6-phosphate. 3-Dehydro-L-gulonate + ATP <=> 3-Dehydro-L-gulonate 6-phosphate + ADP (R07127, EC 2.7.1.53). Catalysed by L-xylulokinase: PYH37_000201.
  L-Xylulose <=> L-Xylulose 5-phosphate. ATP + L-Xylulose <=> ADP + L-Xylulose 5-phosphate (R01901, EC 2.7.1.53). Catalysed by L-xylulokinase: PYH37_000201.
  L-Xylulose <=> L-Lyxose (R01906, EC 5.3.1.-). Catalysed by L-rhamnose isomerase / sugar isomerase: rhaI (PYH37_002840).
  2,5-Dioxopentanoate => 2-Oxoglutarate. 2,5-Dioxopentanoate + NAD+ + H2O <=> 2-Oxoglutarate + NADH + H+ (R11768, EC 1.2.1.-). Catalysed by alpha-ketoglutaric semialdehyde dehydrogenase: PYH37_004921, PYH37_001875.
  D-Xylose <=> D-Xylulose (R01432, EC 5.3.1.5). Catalysed by xylose isomerase: xylA (PYH37_005447).
  Pectate => 4-(4-Deoxy-alpha-D-gluc-4-enuronosyl)-D-galacturonate. Pectate <=> 4-(4-Deoxy-alpha-D-gluc-4-enuronosyl)-D-galacturonate + Pectate (R02361, EC 4.2.2.2). Catalysed by pectate lyase: PYH37_000807.
  5-Dehydro-4-deoxy-D-glucuronate <=> (4S)-4,6-Dihydroxy-2,5-dioxohexanoate (R04383, EC 5.3.1.17). Catalysed by 4-deoxy-L-threo-5-hexosulose-uronate ketol-isomerase: kduI (PYH37_001288).
  4-Deoxy-L-threo-hex-4-enopyranuronate <=> 5-Dehydro-4-deoxy-D-glucuronate (R13196, EC 4.2.99.25). Catalysed by unsaturated pyranuronate lyase: PYH37_001289.
  2-Dehydro-3-deoxy-D-gluconate <=> (4S)-4,6-Dihydroxy-2,5-dioxohexanoate. 2-Dehydro-3-deoxy-D-gluconate + NAD+ <=> (4S)-4,6-Dihydroxy-2,5-dioxohexanoate + NADH + H+ (R01542, EC 1.1.1.127). Catalysed by 2-dehydro-3-deoxy-D-gluconate 5-dehydrogenase: kduD (PYH37_001290).
  D-Ribulose 5-phosphate <=> D-Xylulose 5-phosphate (R01529, EC 5.1.3.1). Catalysed by ribulose-phosphate 3-epimerase: rpe (PYH37_004147), rpe (PYH37_001429).
  D-Ribulose <=> D-Ribulose 5-phosphate. ATP + D-Ribulose <=> ADP + D-Ribulose 5-phosphate (R01526, EC 2.7.1.47). Catalysed by D-ribulokinase: PYH37_005007; D-ribulokinase: PYH37_004701.
  D-Ribulose 1-phosphate <=> Glycerone phosphate + Glycolaldehyde (R12696, EC 4.1.2.17). Catalysed by L-fuculose-phosphate aldolase: PYH37_004704, PYH37_001094.

## Modules complete in this genome
  Glucuronate degradation, glucuronate => pyruvate + glyceraldehyde-3P (M00061)
